Mycolic acid biosynthesis in Cryptosporangium phraense

Class: Lipid metabolism. Proteins placed by automatic annotation (unreviewed entries).

Member: enoyl-[acyl-carrier-protein] reductase (NADH) (EC 1.3.1.9). Genes: fabI (FL583_37495, A0A545AF21)
  a 2,3-saturated acyl-[ACP] + NAD(+) = a (2E)-enoyl-[ACP] + NADH + H(+) [RHEA:10240]
